Aliivibrio_sp__A20_bc64__testmultiplegenomes_RAST_fbamodel_SEED_model (TheMEMOLab/SalmonMicrobialGenomeAtlas_SMGA): Lysine biosynthesis
Organism: Aliivibrio sp.
12 reactions and 8 genes.
The model file names no subsystems; reactions are grouped by the subsystem or pathway that their identifiers have in BiGG, VMH, KEGG or MetaCyc, so a group may be only a fragment of its pathway.

- L-2-Amino-6-oxopimelate -> H2O + H+ + tetrahydrodipicolinate in the cytosol_0. rxn03012 (EC 3.5.99.-), encoded by unknown gene.
- H2O + Succinyl-CoA + tetrahydrodipicolinate -> CoA + N-Succinyl-L-2-amino-6-oxopimelate in the cytosol_0. Succinyl CoA 2 3 4 5 tetrahydropyridine 2 6 dicarboxylate N succinyltransferase (EC 2.3.1.117), encoded by Aliivibrio_sp._A20_bc64__testmultiplegenomes.RAST.CDS.153.
- N-Succinyl-L-2-amino-6-oxopimelate + L-Glutamate -> 2-Oxoglutarate + N-Succinyl-L-2,6-diaminopimelate in the cytosol_0. N Succinyl L 2 6 diaminoheptanedioate 2 oxoglutarate amino transferase (EC 2.6.1.17), encoded by unknown gene.
- H2O + N-Succinyl-L-2,6-diaminopimelate <-> Succinate + LL-2,6-Diaminopimelate in the cytosol_0. N-Succinyl-LL-2,6-diaminoheptanedioate amidohydrolase (EC 3.5.1.18), encoded by Aliivibrio_sp._A20_bc64__testmultiplegenomes.RAST.CDS.1373.
- LL-2,6-Diaminopimelate <-> meso-2,6-Diaminopimelate in the cytosol_0. LL-2,6-Diaminoheptanedioate 2-epimerase (EC 5.1.1.7), encoded by Aliivibrio_sp._A20_bc64__testmultiplegenomes.RAST.CDS.809.
- ATP + meso-2,6-Diaminopimelate + UDP-N-acetylmuramoyl-L-alanyl-D-glutamate -> ADP + Phosphate + H+ + UDP-N-acetylmuramoyl-L-alanyl-D-gamma-glutamyl-meso-2-6-diaminopimelate in the cytosol_0. UDP N acetylmuramoyl L alanyl D glutamate L meso 2 6 diaminoheptanedioate gamma ligase ADP forming (EC 6.3.2.13), encoded by Aliivibrio_sp._A20_bc64__testmultiplegenomes.RAST.CDS.352.
- ATP + Ala-Ala + UDP-N-acetylmuramoyl-L-alanyl-D-gamma-glutamyl-meso-2-6-diaminopimelate -> ADP + Phosphate + H+ + UDP-N-acetylmuramoyl-L-alanyl-D-glutamyl-6-carboxy-L-lysyl-D-alanyl- D-alanine in the cytosol_0. UDP N acetylmuramoyl L alanyl D glutamyl meso 2 6 diaminoheptanedioate D alanyl D alanine ligaseADP forming (EC 6.3.2.10, 6.3.2.15), encoded by Aliivibrio_sp._A20_bc64__testmultiplegenomes.RAST.CDS.351.
- H+ + meso-2,6-Diaminopimelate -> CO2 + L-Lysine in the cytosol_0. meso 2 6 diaminoheptanedioate carboxy lyase L lysine forming (EC 4.1.1.20), encoded by Aliivibrio_sp._A20_bc64__testmultiplegenomes.RAST.CDS.808.
- NADP + tetrahydrodipicolinate <-> NADPH + H+ + Dihydrodipicolinate in the cytosol_0. 2,3,4,5-Tetrahydrodipicolinate:NADP+ oxidoreductase (EC 1.3.1.26), encoded by Aliivibrio_sp._A20_bc64__testmultiplegenomes.RAST.CDS.263.
- H2O + NADP + tetrahydrodipicolinate <-> NADPH + H+ + (2S,4S)-4-Hydroxy-2,3,4,5-tetrahydrodipicolinate in the cytosol_0. 2,3,4,5-tetrahydrodipicolinate:NADP+ 4-oxidoreductase, encoded by Aliivibrio_sp._A20_bc64__testmultiplegenomes.RAST.CDS.263.
- Pyruvate + L-Aspartate4-semialdehyde <-> H2O + H+ + (2S,4S)-4-Hydroxy-2,3,4,5-tetrahydrodipicolinate in the cytosol_0. L-aspartate-4-semialdehyde hydro-lyase [adding pyruvate and cyclizing; (2S,4S)-4-hydroxy-2,3,4,5-tetrahydrodipicolinate-forming] (EC 4.3.3.7), encoded by Aliivibrio_sp._A20_bc64__testmultiplegenomes.RAST.CDS.1369.
- H2O + NAD + tetrahydrodipicolinate <-> NADH + H+ + (2S,4S)-4-Hydroxy-2,3,4,5-tetrahydrodipicolinate in the cytosol_0. 2,3,4,5-tetrahydrodipicolinate:NAD+ 4-oxidoreductase (EC 1.17.1.8), encoded by Aliivibrio_sp._A20_bc64__testmultiplegenomes.RAST.CDS.263.